Pathway: Sulfoquinovose metabolism - Neochlamydia sp. S13
KEGG pathway ney00566
Organism: Neochlamydia sp. S13 (Prokaryotes > Bacteria > Chlamydiota > Neochlamydia)
Projected from a reference pathway through KEGG orthologs, so not all of it need apply to this organism.

[Reactions]
  D-Glucose 1-phosphate => UDP-glucose. UTP + D-Glucose 1-phosphate <=> Diphosphate + UDP-glucose (R00289, EC 2.7.7.9). Catalysed by UTP---glucose-1-phosphate uridylyltransferase: NCS13_1_1933.
  (2R)-3-Sulfolactate <=> 3-Sulfopyruvate. (2R)-3-Sulfolactate + NAD+ <=> 3-Sulfopyruvate + NADH + H+ (R07136, EC 1.1.1.37). Catalysed by malate dehydrogenase: NCS13_1_0481.
